Organism: Sus scrofa

Ligands in cell-cell communication lists:
AGT: listed by ConnectomeDB2025; inferred from the human pair; PMID 15467006
ALB (Albumin): listed by ConnectomeDB2025; inferred from the human pair; PMID 8898021
APOB: listed by ConnectomeDB2025; inferred from the human pair; PMID 10330424
APOE (Apolipoprotein E): listed by ConnectomeDB2025; inferred from the human pair; PMID 11421580
APOM (Apolipoprotein M): listed by ConnectomeDB2025; inferred from the human pair; PMID 16099815
APP (Amyloid-beta precursor protein): listed by ConnectomeDB2025; inferred from the human pair; PMID 20637285
CLU (Clusterin): listed by ConnectomeDB2025; inferred from the human pair; PMID 11772027, 7768901
CST3: listed by ConnectomeDB2025; inferred from the human pair; PMID 17462596
GC: listed by ConnectomeDB2025; inferred from the human pair; PMID 18194670
INS (Insulin): listed by ConnectomeDB2025; inferred from the human pair; PMID 9773776
LCN2: listed by ConnectomeDB2025; inferred from the human pair; PMID 15670845
LEP (Leptin): listed by ConnectomeDB2025; inferred from the human pair; PMID 15131016
LPL (Lipoprotein lipase): listed by ConnectomeDB2025; inferred from the human pair; PMID 7686151
LRPAP1: listed by ConnectomeDB2025; inferred from the human pair; PMID 7512726
LTF (Lactotransferrin): listed by ConnectomeDB2025; inferred from the human pair; PMID 1464627
PLAU (Urokinase-type plasminogen activator): listed by ConnectomeDB2025; inferred from the human pair; PMID 7673355, 8344937
PLG (Plasminogen): listed by ConnectomeDB2025; inferred from the human pair; PMID 10073957
SCGB1A1: listed by ConnectomeDB2025; inferred from the human pair; PMID 11278724
SERPINE1 (Plasminogen activator inhibitor 1): listed by ConnectomeDB2025; inferred from the human pair; PMID 8626514
SHH: listed by ConnectomeDB2025; inferred from the human pair; PMID 22340494
TCN2: listed by ConnectomeDB2025; inferred from the human pair; PMID 8710919
TG (Thyroglobulin): listed by ConnectomeDB2025; inferred from the human pair; PMID 9492085

Receptor: LRP2
Protein name: Low-density lipoprotein receptor-related protein 2